Borreliella burgdorferi B408

Carbohydrate-active enzymes of this genome, by CAZy family (locus or protein name [GenBank protein]).
Taxonomy ID: 139
Lineage: cellular organisms; Bacteria; Pseudomonadati; Spirochaetota; Spirochaetia; Spirochaetales; Borreliaceae; Borreliella
Glycoside Hydrolases (GH) in 7 proteins; GlycosylTransferases (GT) in 7 proteins; Carbohydrate Esterases (CE) in 1 proteins; Carbohydrate-Binding Modules (CBM) in 3 proteins

GH3 (2): MTX41_00010 [UUX89717.1]; MTX41_03105 [UUX90288.1]
GH23 (1): MTX41_01285 [UUX90507.1]
GH63 (1): MTX41_01865 [UUX90068.1]
GH77 (1): MTX41_00805 (MalQ) [UUX89868.1]
GH170 (1): MTX41_04285 [UUX90541.1]
GHnc (1): MTX41_02625 [UUX90203.1]
GT2 (1): MTX41_02845 [UUX90244.1]
GT4 (1): MTX41_02250 [UUX90135.1]
GT28 (1): MTX41_03860 (MurG) [UUX90425.1]
GT51 (1): MTX41_03685 [UUX90395.1]
GT119 (2): MTX41_03620 (RodA) [UUX90382.1]; MTX41_01500 (FtsW) [UUX90508.1]
GTnc (1): MTX41_03345 [UUX90333.1]
CE9 (1): MTX41_00730 (NagA) [UUX89853.1]
CBM50 (1): MTX41_03835 [UUX90420.1]
CBM50+CBM50 (1): MTX41_01300 [UUX89959.1]
CBM50+CBM50+CBM50+CBM50+CBM50 (1): MTX41_03135 [UUX90293.1]